AGORA2 Bacillus cereus Rock1 3: genome-scale metabolic model of Bacillus cereus Rock1 3 (version 2.01)
AGORA2 reconstructs the metabolism of human-associated microbes: drafts from KBase/ModelSEED refined with the DEMETER pipeline (Heinken et al. 2023, PMID 36658342).

The model has 2021 reactions, 1855 metabolites and 1846 genes. Metabolites by compartment: cytosol 1670, extracellular space 185.

Subsystems (reactions, genes):
- Exchange/demand reaction: 204, 136
- Glycerophospholipid metabolism: 203, 91
- Transport, extracellular: 193, 249
- Fatty acid synthesis: 127, 35
- Cell wall biosynthesis: 79, 64
- Nucleotide interconversion: 78, 81
- Arginine and proline metabolism: 50, 87
- Valine, leucine, and isoleucine metabolism: 46, 64
- Xenobiotics metabolism: 41, 48
- Methionine and cysteine metabolism: 38, 81
- Glycolysis/gluconeogenesis: 36, 70
- Flavonoid, isoflavonoid, and polyphenol metabolism: 33, 22
- Reactions with no subsystem: 30, 74
- Folate metabolism: 29, 40
- Ubiquinone and other terpenoid-quinone biosynthesis: 27, 17
- Citric acid cycle: 25, 32
- Glycine, serine, alanine, and threonine metabolism: 25, 42
- Starch and sucrose metabolism: 24, 23
- Pyruvate metabolism: 23, 51
- Pentose phosphate pathway: 23, 38
- Pyrimidine catabolism: 21, 30
- Histidine metabolism: 21, 40
- Pyrimidine synthesis: 21, 21
- Biotin metabolism: 20, 15
- Peptide metabolism: 19, 10
- Miscellaneous: 19, 51
- Thiamine metabolism: 19, 30
- Purine catabolism: 18, 37
- Tryptophan metabolism: 18, 42
- NAD metabolism: 18, 30
- Terpenoid backbone biosynthesis: 18, 19
- Phenylalanine metabolism: 18, 39
- Lysine metabolism: 17, 35
- Glutamate metabolism: 16, 31
- Alanine and aspartate metabolism: 16, 37
- Propanoate metabolism: 15, 41
- Pentose and glucuronate interconversions: 15, 24
- Fatty acid oxidation: 15, 26
- Fructose and mannose metabolism: 15, 27
- Glyoxylate and dicarboxylate metabolism: 14, 25
- Butanoate metabolism: 14, 26
- Aminosugar metabolism: 14, 31
- Vitamin B2 metabolism: 13, 16
- CoA synthesis: 12, 15
- Vitamin B12 metabolism: 12, 10
- Sulfur metabolism: 12, 29
- Inositol phosphate metabolism: 11, 9
- Purine synthesis: 11, 14
- Beta-alanine metabolism: 10, 24
- Urea cycle: 10, 18
- Heme synthesis: 10, 16
- Tyrosine metabolism: 9, 40
- Galactose metabolism: 9, 21
- Vitamin B6 metabolism: 8, 10
- Drug metabolism: 8, 8
- Glutathione metabolism: 8, 13
- Nucleotide sugar metabolism: 7, 13
- Ascorbate and aldarate metabolism: 7, 9
- Aminobenzoate degradation: 6, 16
- Sphingolipid metabolism: 6, 11
- Nitrogen metabolism: 6, 5
- Plant polysaccharide degradation: 5, 4
- N-glycan degradation: 5, 6
- Tetrahydrobiopterin metabolism: 5, 8
- Cholesterol metabolism: 5, 8
- O-glycan degradation: 5, 3
- Unassigned: 5, 10
- Caffeine metabolism: 4, 1
- Steroid metabolism: 4, 5
- Nucleotide salvage pathway: 4, 7
- Phenylpropanoid biosynthesis: 4, 2
- Vitamin A metabolism: 4, 10
- Selenoamino acid metabolism: 4, 21
- Benzoate degradation: 3, 4
- Zeatin biosynthesis: 3, 3
- Fluorobenzoate degradation: 3, 2
- Biosynthesis of 12-, 14- and 16-membered macrolides: 3, 2
- Squalene and cholesterol synthesis: 3, 6
- Bile acid metabolism: 3, 24
- Geraniol degradation: 3, 8
- Lipopolysaccharide biosynthesis: 3, 4
- Fatty acid biosynthesis: 3, 2
- Others: 3, 4
- Isoquinoline alkaloid biosynthesis: 3, 3
- ROS detoxification: 3, 20
- D-Arginine and D-ornithine metabolism: 2, 2
- Toluene degradation: 2, 3
- Carbon fixation pathways in prokaryotes: 2, 8
- Tropane, piperidine and pyridine alkaloid biosynthesis: 2, 2
- Atrazine degradation: 2, 4
- Oxidative phosphorylation: 2, 6
- Methane metabolism: 2, 1
- tRNA Charging: 2, 3
- Biosynthesis of siderophore group nonribosomal peptides: 2, 17
- Taurine and hypotaurine metabolism: 2, 5
- Histone phosphorylation: 2, 6
- Limonene and pinene degradation: 2, 4
- Naphthalene degradation: 2, 4
- Bile acid synthesis: 2, 9
- Caprolactam degradation: 1, 1
- Glycine, serine and threonine metabolism: 1, 1
- Phosphonate and phosphinate metabolism: 1, 1
- Indole alkaloid biosynthesis: 1, 2
- C5-branched dibasic acid metabolism: 1, 1
- Nicotine degradation: 1, 1
- Glycosphingolipid metabolism: 1, 3
- Arachidonic acid metabolism: 1, 1
- Primary amine metabolism: 1, 3
- Cyanoamino acid metabolism: 1, 4
- Aminophosphonate metabolism: 1, 2
- Lipoate metabolism: 1, 1
- Carbon fixation in photosynthetic organisms: 1, 1